One subsystem of Gemmobacter-aquarius (paromita98/RECONSTRUCTION-OF-GENOME-SCALE-METABOLIC-MODEL), a genome-scale metabolic model of Paragemmobacter aquarius: 14 reactions and 8 genes.

- H2O + NAD + p-Hydroxybenzaldehyde <=> 2 H+ + NADH + 4-Hydroxybenzoate in the cytosol. 4-hydroxybenzaldehyde:NAD+ oxidoreductase (EC 1.2.1.28), encoded by NZ_CP028918_1_1433931_1432498 or NZ_CP028918_1_498080_499537 or NZ_CP028918_1_542245_540866 or NZ_CP028918_1_722600_724018. KEGG R01293; MetaNetX MNXR105209.
- NAD + Phenylcarbinol <=> H+ + NADH + Benzaldehyde in the cytosol. Aromatic alcohol:NAD+ oxidoreductase (EC 1.1.1.90), no gene assigned. KEGG R01487, R01763; MetaNetX MNXR96362.
- H2O + NAD + Benzaldehyde <=> 2 H+ + NADH + Benzoate in the cytosol. Benzaldehyde:NAD+ oxidoreductase (EC 1.2.1.29), encoded by NZ_CP028918_1_1433937_1432510 or NZ_CP028918_1_2025746_2024340 or NZ_CP028918_1_2453757_2452324 or NZ_CP028918_1_498080_499537 or NZ_CP028918_1_542275_540935 or NZ_CP028918_1_722600_724018. KEGG R01419, R01486; MetaNetX MNXR96365.
- H+ + NADH + Cyclohexanone <=> NAD + Hexalin in the cytosol. cyclohexanol:NAD+ oxidoreductase (EC 1.1.1.90), no gene assigned. KEGG R02229; MetaNetX MNXR107392.
- NAD + 2-phenylethanol <=> H+ + NADH + alpha-Tolualdehyde in the cytosol. Phenylethylalcohol:NAD+ oxidoreductase (EC 1.1.1.1), no gene assigned. KEGG R02611; MetaNetX MNXR95722.
- NAD + Tyrosol <=> H+ + NADH + 4-Hydroxyphenylacetaldehyde in the cytosol. 4-Hydroxyphenylethanol:NAD+ oxidoreductase (EC 1.1.1.1), no gene assigned. KEGG R04304; MetaNetX MNXR108795.
- NAD + p-Cumic alcohol <=> H+ + NADH + Cuminaldehyde in the cytosol. p-Cumic alcohol:NAD+ oxidoreductase (EC 1.1.1.90), no gene assigned. KEGG R05232; MetaNetX MNXR109408.
- NAD + 4-Tolylcarbinol <=> H+ + NADH + p-Tolualdehyde in the cytosol. 4-Methylbenzyl alcohol:NAD+ oxidoreductase (EC 1.1.1.90), no gene assigned. KEGG R05282; MetaNetX MNXR95030.
- H2O + NADP + p-Tolualdehyde <=> 2 H+ + NADPH + Toluate in the cytosol. p-Methylbenzaldehyde:NADP+ oxidoreductase (EC 1.2.1.28), encoded by NZ_CP028918_1_1433931_1432498 or NZ_CP028918_1_498080_499537 or NZ_CP028918_1_542245_540866. KEGG R05289; MetaNetX MNXR109459.
- NAD + 3-methylbenzylalcohol <=> H+ + NADH + m-Tolualdehyde in the cytosol. Benzyl alcohol dehydrogenase (EC 1.1.1.90), no gene assigned. KEGG R05347; MetaNetX MNXR94914.
- H2O + NADP + m-Tolualdehyde <=> 2 H+ + NADPH + m-toluate in the cytosol. rxn03935 (EC 1.2.1.28), encoded by NZ_CP028918_1_1433931_1432498 or NZ_CP028918_1_498080_499537 or NZ_CP028918_1_542245_540866. KEGG R05664; MetaNetX MNXR109746.
- NAD + 2-Methylbenzyl alcohol <=> H+ + NADH + o-Tolualdehyde in the cytosol. rxn03650 (EC 1.1.1.90), no gene assigned. KEGG R05348; MetaNetX MNXR109500.
- H2O + NADP + o-Tolualdehyde <=> 2 H+ + NADPH + o-Toluate in the cytosol. rxn03934 (EC 1.2.1.28), encoded by NZ_CP028918_1_1433931_1432498 or NZ_CP028918_1_498080_499537 or NZ_CP028918_1_542245_540866. KEGG R05663; MetaNetX MNXR109745.
- H2O + NAD + 3-Hydroxybenzaldehyde <=> 2 H+ + NADH + 3-Hydroxybenzoate in the cytosol. 3-hydroxybenzaldehyde:NAD+ oxidoreductase (EC 1.2.1.28), encoded by NZ_CP028918_1_1433931_1432498 or NZ_CP028918_1_498080_499537 or NZ_CP028918_1_542245_540866 or NZ_CP028918_1_722600_724018. KEGG R07667; MetaNetX MNXR111262.

Subsystem: 3-chlorotoluene degradation II